Organism: Cucumis sativus
Source: MapMan bin assignment (MapMan store resource 536)

Genes assigned to this bin (5):
csav3_3g036650, csav3_3g045120, csav3_3g036890, csav3_2g032810, csav3_6g040310

MapMan bin: Protein biosynthesis > ribosome biogenesis > large ribosomal subunit (LSU) > LSU proteome > component eL24
Identifier: 17.1.2.1.26
Parent bin: Protein biosynthesis > ribosome biogenesis > large ribosomal subunit (LSU) > LSU proteome
